One subsystem of 2666100.4 (emmamglass/PATHGENN), a genome-scale metabolic model of Neisseria brasiliensis: 22 reactions and 21 genes.
The model file names no subsystems; reactions are grouped by the subsystem or pathway that their identifiers have in BiGG, VMH, KEGG or MetaCyc, so a group may be only a fragment of its pathway.
Identifiers like nbl:GJV52_04460 are KEGG genes, often of other species, which seem to stand in for this genome's matching genes.

1. R05614, EC 2.1.1.64
   S-Adenosyl-L-methionine + 2-Octaprenyl-3-methyl-5-hydroxy-6-methoxy-1,4-benzoquinone <=> S-Adenosyl-homocysteine + Ubiquinone-8 + 3 H+  (cytosol)
   Genes: nbl:GJV52_04460 or ccn:H924_05950

2. S-Adenosyl-L-Methionine:3-(All-Trans-Octaprenyl)Benzene-1,2-Diol 2-O-Methyltransferase, EC 2.1.1.222
   2-Octaprenyl-6-hydroxyphenol + S-Adenosyl-L-methionine <=> 2-Octaprenyl-6-methoxyphenol + S-Adenosyl-homocysteine + H+  (cytosol)
   Genes: nbl:GJV52_04460 or ccn:H924_05950

3. S-Adenosyl-L-Methionine:3-Polyprenylcatechol 1-O-Methyltransferase;, EC 2.1.1.-, 2.1.1.222
   3-Polyprenylcatechol + S-Adenosyl-L-methionine <=> 2-Polyprenyl-6-methoxyphenol + S-Adenosyl-homocysteine + H+  (cytosol)
   Genes: nbl:GJV52_04460 or ccn:H924_05950

4. R08781, EC 2.1.1.114, 2.1.1.64
   2-Polyprenyl-3-methyl-5-hydroxy-6-methoxy-1,4-benzoquinone + S-Adenosyl-L-methionine <=> Q + S-Adenosyl-homocysteine  (cytosol)
   Genes: nbl:GJV52_04460 or ccn:H924_05950

5. R08774, EC 2.1.1.201
   2-Polyprenyl-6-methoxy-1,4-benzoquinone + S-Adenosyl-L-methionine <=> 2-Polyprenyl-3-methyl-6-methoxy-1,4-benzoquinone + S-Adenosyl-homocysteine + H+  (cytosol)
   Genes: nbl:GJV52_12195 or scw:TU94_03795

6. S-Adenosyl-L-Methione:Demethylmenaquinone Methyltransferase, EC 2.1.1.163
   S-Adenosyl-L-methionine + 2dmmq7 <=> mql7 + S-Adenosyl-homocysteine + H+  (cytosol)
   Genes: nbl:GJV52_12195 or scw:TU94_03795

7. S-adenosyl-L-methione:demethylmenaquinol methyltransferase, EC 2.1.1.163
   Demethylmenaquinol + S-Adenosyl-L-methionine <=> Menaquinol + S-Adenosyl-homocysteine + H+  (cytosol)
   Genes: nbl:GJV52_12195 or scw:TU94_03795

8. Nadh:Menaquinone Oxidoreductase, EC 1.6.5.2
   NADH + H+ + mql7 <=> NAD + Menaquinol  (cytosol)
   Genes: dat:HRM2_16600 or esj:SJ05684_b55300 or nbl:GJV52_08035

9. chorismate pyruvate-lyase (4-hydroxybenzoate-forming), EC 4.1.3.40
   Chorismate => Pyruvate + 4-Hydroxybenzoate  (cytosol)
   Genes: nbl:GJV52_02845

10. All-Trans-Octaprenyl-Diphosphate:4-Hydroxybenzoate 3-Octaprenyltransferase, EC 2.5.1.-, 2.5.1.39
   4-Hydroxybenzoate + Farnesylfarnesylgeraniol => 3-Octaprenyl-4-hydroxybenzoate + PPi + H+  (cytosol)
   Genes: nbl:GJV52_00045

11. Polyisopentenylpyrolinate:4-hydroxybenzoate nonaprenyltransferase, EC 2.5.1.-, 2.5.1.39
   Polyprenyl diphosphate + 4-Hydroxybenzoate <=> PPi + H+ + 4-Hydroxy-3-polyprenylbenzoate  (cytosol)
   Genes: nbl:GJV52_00045

12. 4-hydroxy-3-polyprenylbenzoate carboxy-lyase, EC 4.1.1.-
   CO2 + 2-Polyprenylphenol <=> 4-Hydroxy-3-polyprenylbenzoate + H+  (cytosol)
   Genes: nbl:GJV52_04440 or nbl:GJV52_02035

13. 1,4-dihydroxy-2-naphthoyl-CoA hydrolase, EC 3.1.2.28
   1,4-Dihydroxy-2-naphthoyl-CoA + H2O => 1-4-Dihydroxy-2-naphthoate + CoA + H+  (cytosol)
   Genes: slac:SKTS_11380

14. rxn04673, EC 2.5.1.-
   Phytyl diphosphate + 1-4-Dihydroxy-2-naphthoate => Demethylphylloquinone + CO2 + PPi + 2 H+  (cytosol)
   Genes: nbl:GJV52_04735

15. rxn04674, EC 2.1.1.163
   S-Adenosyl-L-methionine + Demethylphylloquinone => Vitamin K1 + S-Adenosyl-homocysteine + H+  (cytosol)
   Genes: nbl:GJV52_12195 or scw:TU94_03795

16. 4-Hydroxybenzoyl-CoA hydrolase, EC 3.1.2.23
   4-Hydroxybenzoyl-CoA + H2O => CoA + H+ + 4-Hydroxybenzoate  (cytosol)
   Genes: csa:Csal_1849

17. Tyrosine Transaminase, EC 2.6.1.1, 2.6.1.5, 2.6.1.57
   L-Tyrosine + 2-Oxoglutarate <=> p-hydroxyphenylpyruvate + L-Glutamate  (cytosol)
   Genes: nbl:GJV52_01770 or nbl:GJV52_08845 or nbl:GJV52_01845

18. 4-Hydroxyphenylpyruvate-Dioxygenase-Rxn.E, EC 1.13.11.27
   O2 + p-hydroxyphenylpyruvate => Homogentisate + CO2  (cytosol)
   Genes: nbl:GJV52_09170

19. rxn03397_c, EC 2.1.1.201
   2-Octaprenyl-6-methoxy-1,4-benzoquinone + S-Adenosyl-L-methionine => 2-Octaprenyl-3-methyl-6-methoxy-1,4-benzoquinone + S-Adenosyl-homocysteine + H+  (cytosol)
   Genes: nbl:GJV52_12195 or scw:TU94_03795

20. Menf, EC 5.4.4.2, 5.4.99.6
   Chorismate <=> Isochorismate  (cytosol)
   Genes: obt:OPIT5_19020

21. rxn03394, EC 1.14.13.-
   2-Octaprenylphenol + NADPH + O2 + H+ => 2-Octaprenyl-6-hydroxyphenol + H2O + NADP  (cytosol)
   Genes: nbl:GJV52_12025 or nbl:GJV52_07705

22. 2-polyprenylphenol,NADPH:oxygen oxidoreductase (6-hydroxylating)
   2-Polyprenylphenol + NADPH + O2 + H+ <=> H2O + NADP + 3-Polyprenylcatechol  (cytosol)
   Genes: nbl:GJV52_12025 or nbl:GJV52_07705

Genes: nbl:GJV52_04460, ccn:H924_05950, nbl:GJV52_02845, slac:SKTS_11380, csa:Csal_1849, nbl:GJV52_01770, nbl:GJV52_08845, nbl:GJV52_01845, nbl:GJV52_04735, nbl:GJV52_12195, scw:TU94_03795, dat:HRM2_16600, esj:SJ05684_b55300, nbl:GJV52_08035, obt:OPIT5_19020, nbl:GJV52_12025, nbl:GJV52_07705, nbl:GJV52_04440, nbl:GJV52_02035, nbl:GJV52_09170, nbl:GJV52_00045

Subsystem: Ubiquinone and other terpenoid-quinone biosynthesis